Organism: Mus musculus
Source: Rat Genome Database disease ontology annotations
Evidence codes: ISO sequence orthology

Genes annotated directly (7):
- Chd7 (chromodomain helicase DNA binding protein 7): ISO from ClinVar PMID:25741868
- Dhx37 (DEAH-box helicase 37): ISO from ClinVar PMID:25741868
- Ar (androgen receptor): ISO from ClinVar PMID:10458483
- Nsd2 (nuclear receptor binding SET domain protein 2): ISO from ClinVar PMID:25741868
- Greb1l (growth regulation by estrogen in breast cancer-like): ISO from ClinVar PMID:25741868
- Nr5a1 (nuclear receptor subfamily 5, group A, member 1): ISO from ClinVar PMID:17656604
- Srd5a2 (steroid 5 alpha-reductase 2): ISO from ClinVar PMID:10718838

Further genes annotated to more specific terms (1):
Anapc10

Disease: Mayer-Rokitansky-Kuster-Hauser syndrome
A syndrome characterized by aplasia of the uterus and upper part of the vagina in patients with normal secondary sex characteristics and a 46,XX karyotype.
Identifier: DOID:0112177
Synonyms: MRK anomaly; MRKH anomaly; MRKH syndrome; Mullerian Aplasia; MULLERIAN APLASIA/DYSGENESIS; Mullerian duct failure
Parent terms: is a syndrome; is a Congenital Abnormalities; is a 46, XX Disorders of Sex Development
Child terms with annotated genes: Mayer-Rokitansky-Kuster-Hauser syndrome type 1 (2)
